Fatty acid biosynthesis in Roseateles toxinivorans

Class: Lipid metabolism. Proteins placed by automatic annotation (unreviewed entries).

Member: enoyl-[acyl-carrier-protein] reductase (NADH) (EC 1.3.1.9). Genes: DES47_101705 (A0A4R6QTE6)
  a 2,3-saturated acyl-[ACP] + NAD(+) = a (2E)-enoyl-[ACP] + NADH + H(+) [RHEA:10240]
Member: beta-ketoacyl-[acyl-carrier-protein] synthase III (EC 2.3.1.180). Genes: fabH (DES47_103428, A0A4V3CTD8)
  malonyl-[ACP] + acetyl-CoA + H(+) = 3-oxobutanoyl-[ACP] + CO2 + CoA [RHEA:12080]
Member: 3-oxoacyl-[acyl-carrier-protein] reductase (EC 1.1.1.100). Genes: DES47_103430 (A0A4R6QLT3), DES47_103285 (A0A4R6QPZ8)
  a (3R)-hydroxyacyl-[ACP] + NADP(+) = a 3-oxoacyl-[ACP] + NADPH + H(+) [RHEA:17397]
Member: beta-ketoacyl-[acyl-carrier-protein] synthase I (EC 2.3.1.41); beta-ketoacyl-[acyl-carrier-protein] synthase II (EC 2.3.1.179). Genes: DES47_103432 (A0A4R6QPA9)
  a fatty acyl-[ACP] + malonyl-[ACP] + H(+) = a 3-oxoacyl-[ACP] + holo-[ACP] + CO2 [RHEA:22836]
  (9Z)-hexadecenoyl-[ACP] + malonyl-[ACP] + H(+) = 3-oxo-(11Z)-octadecenoyl-[ACP] + holo-[ACP] + CO2 [RHEA:55040]
Other members. Genes: DES47_103270 (A0A4R6QLC3), acpP (DES47_103431, A0A4R6QMU7)
